Glycerophospholipid metabolism - Gryllotalpicola protaetiae
KEGG pathway gry00564
Organism: Gryllotalpicola protaetiae (Prokaryotes > Bacteria > Actinomycetota > Gryllotalpicola)
The steps and any description are KEGG's general ones. This genome's genes are matched to them by orthology.
Only part of this genome's gene assignments is listed here.
Class: Metabolism > Lipid metabolism

Reactions
CDP-diacylglycerol => Phosphatidylglycerophosphate. CDP-diacylglycerol + sn-Glycerol 3-phosphate <=> CMP + Phosphatidylglycerophosphate (R01801, EC 2.7.8.5). Catalysed by CDP-diacylglycerol---glycerol-3-phosphate 3-phosphatidyltransferase: pgsA (D7I44_14020).
Phosphatidylglycerol => Cardiolipin. 2 Phosphatidylglycerol <=> Cardiolipin + Glycerol (R07390, EC 2.7.8.-). Catalysed by cardiolipin synthase A/B: cls (D7I44_05815).
